Staphyloxanthin biosynthesis in Metabacillus harenarius

Class: Carotenoid biosynthesis. Proteins placed by automatic annotation (unreviewed entries).

Other members. Genes: A9C19_17010 (A0A1L3MVJ2)
